alpha-Linolenic acid metabolism - Gemmatirosa kalamazoonensis
KEGG pathway gba00592
Organism: Gemmatirosa kalamazoonensis (Prokaryotes > Bacteria > Gemmatimonadota > Gemmatirosa)
Genes are placed on KEGG's reference pathway by orthology. The organism may not use every step.
Class: Metabolism > Lipid metabolism

[Reactions]
- 3-Oxo-OPC8-CoA => OPC6-CoA. OPC6-CoA + Acetyl-CoA <=> CoA + 3-Oxo-OPC8-CoA (R07891, EC 2.3.1.16). Catalysed by acetyl-CoA acyltransferase: J421_4418, J421_4543.
- 3-Oxo-OPC6-CoA => OPC4-CoA. OPC4-CoA + Acetyl-CoA <=> CoA + 3-Oxo-OPC6-CoA (R07895, EC 2.3.1.16). Catalysed by acetyl-CoA acyltransferase: J421_4418, J421_4543.
- 3-Oxo-OPC4-CoA => (+)-7-Isojasmonic acid CoA. (+)-7-Isojasmonic acid CoA + Acetyl-CoA <=> CoA + 3-Oxo-OPC4-CoA (R07899, EC 2.3.1.16). Catalysed by acetyl-CoA acyltransferase: J421_4418, J421_4543.
